30147.t000582 targets
Ricinus communis, PlantRegMap

Method: promoter motif matches that lie in conserved elements or pass the FunTFBS conservation filter

Targets with a functional binding site (FunTFBS) (11):
27394.t000018, 27496.t000004, 29092.t000013, 29333.t000032, 29841.t000089, 29970.t000010, 29983.t000079, 30054.t000028, 30059.t000008, 30152.t000057, 30226.t000069

Targets with a motif in a conserved element (53):
27810.t000038, 27953.t000003, 28076.t000016, 28206.t000004, 28320.t000066, 28694.t000008, 29333.t000050, 29462.t000011, 29592.t000007, 29616.t000011, 29625.t000012, 29633.t000001, 29686.t000007, 29703.t000051, 29709.t000030, 29726.t000217, 29728.t000015, 29739.t000014, 29742.t000011, 29751.t000117, 29765.t000010, 29792.t000008, 29820.t000022, 29830.t000002, 29836.t000035,
29889.t000015, 29889.t000092, 29912.t000163, 29929.t000032, 29950.t000036, 30025.t000031, 30027.t000015, 30028.t000012, 30054.t000045, 30061.t000015, 30075.t000053, 30098.t000021, 30128.t000318, 30138.t000161, 30138.t000162, 30147.t000577, 30161.t000001, 30170.t000605, 30170.t000729, 30174.t000192, 30174.t000219, 30174.t000266, 30174.t000392, 30190.t000167, 30190.t000301,
30190.t000414, 30190.t000526, 30204.t000020
